MapMan bin: Protein translocation > nucleus > nucleocytoplasmic transport > cargo receptor activities > import karyopherin (IMB1)
Species: Lupinus albus
Database: MapMan bin assignment (PLAZA 5.0)
Identifier: 23.5.1.2.2
Parent bin: Protein translocation > nucleus > nucleocytoplasmic transport > cargo receptor activities

Genes assigned to this bin (3):
- Lalb_Chr05g0223931
- Lalb_Chr09g0332141
- Lalb_Chr16g0390741
